Pathway: Glycosphingolipid biosynthesis - globo and isoglobo series - Ostrea edulis (European flat oyster)
KEGG pathway oed00603
Organism: Ostrea edulis (European flat oyster) (Eukaryotes > Animals > other Protostomes > Mollusks)
The steps and any description are KEGG's general ones. This genome's genes are matched to them by orthology.
Class: Metabolism > Glycan biosynthesis and metabolism

[Reactions]
- Globotriaosylceramide => Globoside. UDP-N-acetyl-D-galactosamine + Globotriaosylceramide <=> UDP + Globoside (R05962, EC 2.4.1.79). Catalysed by galactosylgalactosylglucosylceramide beta-D-acetylgalactosaminyltransferase: 125646280, 125655608, 125671243.
- iGb3-Cer => iGb4-Cer. UDP-N-acetyl-D-galactosamine + iGb3-Cer <=> UDP + iGb4-Cer (R11321, EC 2.4.1.79). Catalysed by galactosylgalactosylglucosylceramide beta-D-acetylgalactosaminyltransferase: 125646280, 125655608, 125671243.
- Globoside => Globotriaosylceramide. H2O + Globoside <=> N-Acetyl-D-galactosamine + Globotriaosylceramide (R05963, EC 3.2.1.52). Catalysed by hexosaminidase: 125650174, 125663604, 125663934, 125681721.
- Globoside => Galactosylgloboside. UDP-D-galactose + Globoside <=> UDP + Galactosylgloboside (R05964, EC 2.4.1.-). Catalysed by beta-1,3-galactosyltransferase 5: 125649120, 125661012, 125662289, 125668062, 125672349, 125679993, 125680673, 125683125.
- (Gal)4 (GalNAc)1 (Glc)1 (GlcNAc)1 (Cer)1 => (Gal)4 (GalNAc)1 (Glc)1 (GlcNAc)1 (LFuc)1 (Cer)1. GDP-L-fucose + G00103 <=> GDP + G00104 (R05904, EC 2.4.1.152). Catalysed by 4-galactosyl-N-acetylglucosaminide 3-alpha-L-fucosyltransferase: 125661321.
- Galactosylgloboside => Globo-H. GDP-L-fucose + Galactosylgloboside <=> GDP + Globo-H (R05968, EC 2.4.1.69). Catalysed by galactoside 2-L-fucosyltransferase 1/2: 125646769, 125648322, 125651988, 125651996, 125652130, 125652640, 125654377, 125656101, 125656102, 125657489, 125660723, 125660724, 125669484, 125672815, 125672822.
- Forssman antigen => Globoside. H2O + Forssman antigen <=> N-Acetyl-D-galactosamine + Globoside (R05966, EC 3.2.1.49). Catalysed by alpha-N-acetylgalactosaminidase: 125673347, 125682476.
- IV4-alpha-Gal-Gb4Cer => NORint. UDP-N-acetyl-D-galactosamine + IV4-alpha-Gal-Gb4Cer <=> UDP + NORint (R11379, EC 2.4.1.79). Catalysed by galactosylgalactosylglucosylceramide beta-D-acetylgalactosaminyltransferase: 125646280, 125655608, 125671243.
